L-lysine biosynthesis via DAP pathway in Adhaeribacter pallidiroseus

Class: Amino-acid biosynthesis. Proteins placed by automatic annotation (unreviewed entries).

Sub-pathway: (S)-tetrahydrodipicolinate from L-aspartate
Step 1 of 4: aspartate kinase (EC 2.7.2.4). Genes: lysC (AHMF7616_01037, A0A369QC17), AHMF7616_02125 (A0A369QGX2)
  L-aspartate + ATP = 4-phospho-L-aspartate + ADP [RHEA:23776]
Step 1 of 4: aspartate kinase (EC 2.7.2.4); homoserine dehydrogenase (EC 1.1.1.3). Genes: thrA (AHMF7616_04035, A0A369QNZ6)
  L-aspartate + ATP = 4-phospho-L-aspartate + ADP [RHEA:23776]
  L-homoserine + NADP(+) = L-aspartate 4-semialdehyde + NADPH + H(+) [RHEA:15761]
  L-homoserine + NAD(+) = L-aspartate 4-semialdehyde + NADH + H(+) [RHEA:15757]
Step 2 of 4: aspartate-semialdehyde dehydrogenase (EC 1.2.1.11). Genes: asd (AHMF7616_03255, A0A369QP64)
  L-aspartate 4-semialdehyde + phosphate + NADP(+) = 4-phospho-L-aspartate + NADPH + H(+) [RHEA:24284]
Step 3 of 4: 4-hydroxy-tetrahydrodipicolinate synthase (EC 4.3.3.7). Genes: dapA (AHMF7616_03798, A0A369QSL3)
  L-aspartate 4-semialdehyde + pyruvate = (2S,4S)-4-hydroxy-2,3,4,5-tetrahydrodipicolinate + H2O + H(+) [RHEA:34171]

Sub-pathway: DL-2,6-diaminopimelate from LL-2,6-diaminopimelate
Step 1 of 1: diaminopimelate epimerase (EC 5.1.1.7). Genes: dapF (AHMF7616_03342, A0A369QN95)
  (2S,6S)-2,6-diaminopimelate = meso-2,6-diaminopimelate [RHEA:15393]

Sub-pathway: L-lysine from DL-2,6-diaminopimelate
Step 1 of 1: diaminopimelate decarboxylase (EC 4.1.1.20). Genes: lysA (AHMF7616_01036, A0A369QDE7)
  meso-2,6-diaminopimelate + H(+) = L-lysine + CO2 [RHEA:15101]
